# One carbon pool by folate - Paenibacillus urinalis
KEGG pathway pui00670
Organism: Paenibacillus urinalis (Prokaryotes > Bacteria > Bacilli > Paenibacillus)
Genes are placed on KEGG's reference pathway by orthology. The organism may not use every step.
Class: Metabolism > Metabolism of cofactors and vitamins

[C1-unit interconversion, prokaryotes (module M00140, partly present)]
Step 1: Tetrahydrofolate <=> 5,10-Methylenetetrahydrofolate. 5,10-Methylenetetrahydrofolate + Glycine + H2O <=> Tetrahydrofolate + L-Serine (R00945, EC 2.1.2.1). Catalysed by glycine hydroxymethyltransferase: PUW25_03015, PUW25_22910.
Step 2: 5,10-Methylenetetrahydrofolate <=> 5,10-Methenyltetrahydrofolate. 5,10-Methylenetetrahydrofolate + NADP+ <=> 5,10-Methenyltetrahydrofolate + NADPH (R01220, EC 1.5.1.5). Catalysed by methylenetetrahydrofolate dehydrogenase (NADP+) / methenyltetrahydrofolate cyclohydrolase: PUW25_04830, folD (PUW25_17365).
Step 3: 5,10-Methenyltetrahydrofolate <=> 10-Formyltetrahydrofolate. 5,10-Methenyltetrahydrofolate + H2O <=> 10-Formyltetrahydrofolate + H+ (R01655, EC 3.5.4.9). Catalysed by methylenetetrahydrofolate dehydrogenase (NADP+) / methenyltetrahydrofolate cyclohydrolase: PUW25_04830, folD.
Step 4: 10-Formyltetrahydrofolate <=> Tetrahydrofolate. Reaction R00943. No gene is listed for this step.

[Methionine degradation (module M00035, partly present)]
Step 1: L-Methionine => S-Adenosyl-L-methionine. Orthophosphate + Diphosphate + S-Adenosyl-L-methionine <=> ATP + L-Methionine + H2O (R00177, EC 2.5.1.6). Catalysed by S-adenosylmethionine synthetase: metK (PUW25_22740).
Step 2: S-Adenosyl-L-methionine => S-Adenosyl-L-homocysteine. Reaction R04858. No gene is listed for this step.
Step 3: S-Adenosyl-L-homocysteine => L-Homocysteine. S-Adenosyl-L-homocysteine + H2O <=> Adenosine + L-Homocysteine (R00192, EC 3.13.2.1). Catalysed by adenosylhomocysteinase: PUW25_18530.
Step 4: L-Serine + L-Homocysteine => L-Cystathionine. Reaction R01290. No gene is listed for this step.

[Further reactions]
  5-Methyltetrahydrofolate <=> Tetrahydrofolate. 5-Methyltetrahydrofolate + L-Homocysteine <=> Tetrahydrofolate + L-Methionine (R00946, EC 2.1.1.13). Catalysed by 5-methyltetrahydrofolate--homocysteine methyltransferase: metH (PUW25_16240); methionine synthase / methylenetetrahydrofolate reductase (NADH): PUW25_17985.
  Tetrahydrofolate <=> 5,10-Methylenetetrahydrofolate. [Protein]-S8-aminomethyldihydrolipoyllysine + Tetrahydrofolate <=> Dihydrolipoylprotein + 5,10-Methylenetetrahydrofolate + Ammonia (R04125, EC 2.1.2.10). Catalysed by glycine cleavage system T protein (aminomethyltransferase): gcvT (PUW25_19610).
  5,10-Methylenetetrahydrofolate <=> Dihydrofolate. dUMP + 5,10-Methylenetetrahydrofolate <=> Dihydrofolate + dTMP (R02101, EC 2.1.1.45). Catalysed by thymidylate synthase: PUW25_16065.
  Dihydrofolate <=> Tetrahydrofolate. Tetrahydrofolate + NAD+ <=> Dihydrofolate + NADH + H+ (R00936, EC 1.5.1.3). Catalysed by dihydrofolate reductase: PUW25_16060.
  Dihydrofolate <=> Tetrahydrofolate. Tetrahydrofolate + NADP+ <=> Dihydrofolate + NADPH + H+ (R00939, EC 1.5.1.3). Catalysed by dihydrofolate reductase: PUW25_16060.
  5,10-Methylenetetrahydrofolate <=> Tetrahydrofolate. 5,10-Methylenetetrahydrofolate + dUMP + NADPH + H+ <=> Tetrahydrofolate + dTMP + NADP+ (R06613, EC 2.1.1.148). Catalysed by thymidylate synthase (FAD): thyX (PUW25_07245).
  5,10-Methylenetetrahydrofolate => 5-Methyltetrahydrofolate. 5-Methyltetrahydrofolate + NAD+ <=> 5,10-Methylenetetrahydrofolate + NADH + H+ (R07168, EC 1.5.1.54). Catalysed by methionine synthase / methylenetetrahydrofolate reductase (NADH): PUW25_17985.
  5,10-Methenyltetrahydrofolate => Folinic acid. Folinic acid <=> 5,10-Methenyltetrahydrofolate + H2O (R02300, EC 2.1.2.10). Catalysed by glycine cleavage system T protein (aminomethyltransferase): gcvT.
  Folinic acid => 5,10-Methenyltetrahydrofolate. ATP + Folinic acid + H+ <=> ADP + Orthophosphate + 5,10-Methenyltetrahydrofolate (R02301, EC 6.3.3.2). Catalysed by 5-formyltetrahydrofolate cyclo-ligase: PUW25_05735.
  5,10-Methenyltetrahydrofolate => Tetrahydrofolate. 5'-Phosphoribosylglycinamide + 5,10-Methenyltetrahydrofolate + H2O <=> 5'-Phosphoribosyl-N-formylglycinamide + Tetrahydrofolate (R04326, EC 2.1.2.2). Catalysed by phosphoribosylglycinamide formyltransferase 1: purN (PUW25_03245).
  10-Formyltetrahydrofolate => Tetrahydrofolate. 10-Formyltetrahydrofolate + H2O <=> Formate + Tetrahydrofolate (R00944, EC 3.5.1.10). Catalysed by formyltetrahydrofolate deformylase: purU (PUW25_06180).
  10-Formyltetrahydrofolate <=> Tetrahydrofolate. 10-Formyltetrahydrofolate + 5'-Phosphoribosylglycinamide <=> Tetrahydrofolate + 5'-Phosphoribosyl-N-formylglycinamide (R04325, EC 2.1.2.2). Catalysed by phosphoribosylglycinamide formyltransferase 1: purN.
  10-Formyltetrahydrofolate <=> Tetrahydrofolate. 10-Formyltetrahydrofolate + 1-(5'-Phosphoribosyl)-5-amino-4-imidazolecarboxamide <=> Tetrahydrofolate + 1-(5'-Phosphoribosyl)-5-formamido-4-imidazolecarboxamide (R04560, EC 2.1.2.3). Catalysed by phosphoribosylaminoimidazolecarboxamide formyltransferase / IMP cyclohydrolase: purH (PUW25_03250).
  Folate => Tetrahydrofolate. Tetrahydrofolate + 2 NAD+ <=> Folate + 2 NADH + 2 H+ (R00937, EC 1.5.1.3). Catalysed by dihydrofolate reductase: PUW25_16060.
  Folate => Tetrahydrofolate. Tetrahydrofolate + 2 NADP+ <=> Folate + 2 NADPH + 2 H+ (R00940, EC 1.5.1.3). Catalysed by dihydrofolate reductase: PUW25_16060.
  Folate <=> Dihydrofolate. Dihydrofolate + NAD+ <=> Folate + NADH + H+ (R02235, EC 1.5.1.3). Catalysed by dihydrofolate reductase: PUW25_16060.
  Folate <=> Dihydrofolate. Dihydrofolate + NADP+ <=> Folate + NADPH + H+ (R02236, EC 1.5.1.3). Catalysed by dihydrofolate reductase: PUW25_16060.

[Other genes on the map]
  gcvPA (PUW25_19615): aminomethyl-transferring glycine dehydrogenase subunit GcvPA [K00282; EC 1.4.4.2]
  gcvPB (PUW25_19620): aminomethyl-transferring glycine dehydrogenase subunit GcvPB [K00283; EC 1.4.4.2]
  lpdA (PUW25_16070): dihydrolipoyl dehydrogenase [K00382; EC 1.8.1.4]
  lpdA (PUW25_17285): dihydrolipoyl dehydrogenase [K00382; EC 1.8.1.4]
  gcvH (PUW25_19605): glycine cleavage system protein GcvH [K02437]

[Modules complete in this genome]
  Tetrahydrofolate biosynthesis, GTP => THF (M00126)
  Glycine cleavage system (M00621)
